Phosphatidylserine biosynthesis in Zosterops hypoxanthus

Class: Phospholipid metabolism. Proteins placed by automatic annotation (unreviewed entries).

Member: L-serine-phosphatidylethanolamine phosphatidyltransferase (EC 2.7.8.29). Genes: Ptdss1_0 (ZOSHYP_R07972, A0A7L2K9C7)
  a 1,2-diacyl-sn-glycero-3-phosphoethanolamine + L-serine = a 1,2-diacyl-sn-glycero-3-phospho-L-serine + ethanolamine [RHEA:27606]
  1-octadecanoyl-2-(4Z,7Z,10Z,13Z,16Z,19Z-docosahexaenoyl)-sn-glycero-3-phosphoethanolamine + L-serine = 1-octadecanoyl-2-(4Z,7Z,10Z,13Z,16Z,19Z-docosahexaenoyl)-sn-glycero-3-phosphoserine + ethanolamine [RHEA:41492]
  1-hexadecanoyl-2-(4Z,7Z,10Z,13Z,16Z,19Z-docosahexaenoyl)-sn-glycero-3-phosphoethanolamine + L-serine = 1-hexadecanoyl-2-(4Z,7Z,10Z,13Z,16Z,19Z-docosahexaenoyl)-sn-glycero-3-phosphoserine + ethanolamine [RHEA:41488]
  1-octadecanoyl-2-(5Z,8Z,11Z,14Z)-eicosatetraenoyl-sn-glycero-3-phosphoethanolamine + L-serine = 1-octadecanoyl-2-(5Z,8Z,11Z,14Z)-eicosatetraenoyl-sn-glycero-3-phosphoserine + ethanolamine [RHEA:41500]
  1-octadecanoyl-2-(9Z-octadecenoyl)-sn-glycero-3-phosphoethanolamine + L-serine = 1-octadecanoyl-2-(9Z-octadecenoyl)-sn-glycero-3-phospho-L-serine + ethanolamine [RHEA:40795]
  1-(1Z-octadecenyl)-2-(5Z,8Z,11Z,14Z- eicosatetraenoyl)-sn-glycero-3-phosphoethanolamine + L-serine = 1-(1Z-octadecenyl)-2-(5Z,8Z,11Z,14Z-eicosatetraenoyl)-sn-glycero-3-phospho-L-serine + ethanolamine [RHEA:41604]
  1-(1Z-octadecenyl)-2-(4Z,7Z,10Z,13Z,16Z,19Z-docosahexaenoyl)-sn-glycero-3-phosphoethanolamine + L-serine = 1-(1Z-octadecenyl)-2-(4Z,7Z,10Z,13Z,16Z,19Z-docosahexaenoyl)-sn-glycero-3-phospho-L-serine + ethanolamine [RHEA:41496]
  1-(1Z-octadecenyl)-2-(9Z-octadecenoyl)-sn-glycero-3-phosphoethanolamine + L-serine = 1-(1Z-octadecenyl)-2-(9Z-octadecenoyl)-sn-glycero-3-phospho-L-serine + ethanolamine [RHEA:41600]
  1-hexadecanoyl-2-(9Z-octadecenoyl)-sn-glycero-3-phosphoethanolamine + L-serine = 1-hexadecanoyl-2-(9Z-octadecenoyl)-sn-glycero-3-phospho-L-serine + ethanolamine [RHEA:41484]
Member: L-serine-phosphatidylethanolamine phosphatidyltransferase (EC 2.7.8.29). Genes: Ptdss1_1 (ZOSHYP_R09474, A0A7L2KIU9)
  a 1,2-diacyl-sn-glycero-3-phosphoethanolamine + L-serine = a 1,2-diacyl-sn-glycero-3-phospho-L-serine + ethanolamine [RHEA:27606]
  a 1,2-diacyl-sn-glycero-3-phosphocholine + L-serine = a 1,2-diacyl-sn-glycero-3-phospho-L-serine + choline [RHEA:45088]
